MapMan bin: Multi-process regulation > Programmed Cell Death (PCD) system > vacuole-mediated cell death
Species: Digitaria exilis
Database: MapMan bin assignment (PLAZA 5.0)
Identifier: 27.2.4
Parent bin: Multi-process regulation > Programmed Cell Death (PCD) system
Child terms with annotated genes: Multi-process regulation > Programmed Cell Death (PCD) system > vacuole-mediated cell death > cysteine proteinase (VPE) (8); Multi-process regulation > Programmed Cell Death (PCD) system > vacuole-mediated cell death > metacaspase-like regulator (MCP1) (10); Multi-process regulation > Programmed Cell Death (PCD) system > vacuole-mediated cell death > metacaspase-like regulator (MCP2) (13); Multi-process regulation > Programmed Cell Death (PCD) system > vacuole-mediated cell death > cysteine protease (XCP) (6)

Multi-process regulation > Programmed Cell Death (PCD) system > vacuole-mediated cell death > cysteine proteinase (VPE) (8):
Dexi5B01G0017950, Dexi7A01G0013930, Dexi1B01G0020470, Dexi1A01G0021850, Dexi3B01G0014770, Dexi7B01G0014770, Dexi5A01G0017640, Dexi3A01G0014580

Multi-process regulation > Programmed Cell Death (PCD) system > vacuole-mediated cell death > metacaspase-like regulator (MCP1) (10):
Dexi9A01G0028620, Dexi9A01G0033640, Dexi9A01G0033650, Dexi9A01G0033660, Dexi9B01G0027510, Dexi9B01G0032450, Dexi9B01G0032460, Dexi9B01G0032470, Dexi9B01G0032480, Dexi9B01G0032490

Multi-process regulation > Programmed Cell Death (PCD) system > vacuole-mediated cell death > metacaspase-like regulator (MCP2) (13):
- Dexi3B01G0001930
- Dexi3A01G0019900
- DexiUA01G0017620
- Dexi3B01G0020530
- Dexi3B01G0020520
- Dexi5B01G0030030
- Dexi3A01G0019930
- Dexi3B01G0020540
- Dexi8B01G0001800
- Dexi3A01G0019910
- Dexi3B01G0020510
- Dexi8A01G0001970
- Dexi3A01G0001900

Multi-process regulation > Programmed Cell Death (PCD) system > vacuole-mediated cell death > cysteine protease (XCP) (6):
- Dexi1A01G0025300
- Dexi1B01G0024190
- Dexi3A01G0008340
- Dexi3B01G0008400
- Dexi5A01G0003790
- Dexi5B01G0003810
